Pantothenate/CoA biosynthesis in Kosmotoga olearia TBF 19.5.1

Genome GCF_000023325.1 (Thermotogota); 6 of 13 orthologous groups present.

- PanB, Ketopantoate hydroxymethyltransferase (COG0413; EC 2.1.2.11): KOLE_RS08715 (WP_237697562.1, 251 aa)
- PanD, Aspartate 1-decarboxylase (COG0853; EC 4.1.1.11): KOLE_RS07775 (WP_015868878.1, 115 aa)
- PanC, Pantothenate synthetase (pantoate--beta-alanine ligase, AMP-forming) (COG0414; EC 6.3.2.1): KOLE_RS08340 (WP_015868983.1, 288 aa)
- CoaBC, Phosphopantothenoylcysteine synthetase (COG0452; EC 4.1.1.36;EC 6.3.2.5): KOLE_RS09330 (WP_041288732.1, 402 aa)
- CoaD, Phosphopantetheine adenylyltransferase (COG0669; EC 2.7.7.3): KOLE_RS08630 (WP_015869038.1, 160 aa)
- CoaE, Dephospho-CoA kinase (COG0237; EC 2.7.1.24): KOLE_RS00910 (WP_012744690.1, 193 aa)
Not found in this genome: PanE (COG1893), GadA (COG0076), aPPS (COG1701), CoaA (COG1072), PanK (COG5146), PoK (COG1829), CAB4 (COG1019)
